# Protein export - Leucobacter aridicollis
KEGG pathway lari03060
Organism: Leucobacter aridicollis (Prokaryotes > Bacteria > Actinomycetota > Leucobacter)
The steps and any description are KEGG's general ones. This genome's genes are matched to them by orthology.
Class: Genetic Information Processing > Folding, sorting and degradation

The protein export is the active transport of proteins from the cytoplasm to the exterior of the cell, or to the periplasmic compartment in Gram-negative bacteria. The sec dependent pathway is the general protein export system that transports newly synthesized proteins into or across the cell membrane. The translocation channel is formed from a conserved trimeric membrane protein complex, called the Sec61/SecY complex. The twin-arginine translocation (Tat) pathway is another protein transport system that transports folded proteins in bacteria, archaea, and chloroplasts. Many Tat systems comprise three functionally different membrane proteins, TatA, TatB, and TatC, but TatA and TatE seem to have overlapping functions, with TatA having by far the more important role.

## Genes
secY (KI794_05070): preprotein translocase subunit SecY [K03076]
secE (KI794_13735): preprotein translocase subunit SecE [K03073]
secG (KI794_07735): preprotein translocase subunit SecG [K03075]
secD (KI794_08550): protein translocase subunit SecD [K03072]
secF (KI794_08545): protein translocase subunit SecF [K03074]
yidC (KI794_16195): membrane protein insertase YidC [K03217]
secA (KI794_13585): preprotein translocase subunit SecA [K03070; EC 7.4.2.8]
ffh (KI794_08835): signal recognition particle protein [K03106; EC 3.6.5.4]
ffs (KI794_02105): signal recognition particle sRNA small type [K01983]
ftsY (KI794_08845): signal recognition particle-docking protein FtsY [K03110]
tatA (KI794_02380): twin-arginine translocase TatA/TatE family subunit [K03116]
tatA (KI794_02385): twin-arginine translocase TatA/TatE family subunit [K03116]
lepB (KI794_09380): signal peptidase I [K03100; EC 3.4.21.89]
lspA (KI794_06880): signal peptidase II [K03101; EC 3.4.23.36]
KI794_03500: signal peptidase I [K13280; EC 3.4.21.89]
KI794_12260: hypothetical protein [K13280; EC 3.4.21.89]
KI794_12495: signal peptidase I [K13280; EC 3.4.21.89]
KI794_12970: signal peptidase I [K13280; EC 3.4.21.89]
KI794_14005: signal peptidase I [K13280; EC 3.4.21.89]
